Arginine and proline metabolism in Caldicellulosiruptor bescii DSM 6725
Subsystem of EMBL GEMs Caldicellulosiruptor bescii DSM 6725, a genome-scale metabolic model of Caldicellulosiruptor bescii DSM 6725. It holds 22 reactions and 18 genes.
The model file names no subsystems; reactions are grouped by the subsystem or pathway that their identifiers have in BiGG, VMH, KEGG or MetaCyc, so a group may be only a fragment of its pathway.

1. 4-aminobutyrate transaminase, EC 2.6.1.19
   4-Aminobutanoate + 2-Oxoglutarate => L-Glutamate + Succinic semialdehyde  (cytosol)
   Genes: ATHE_RS09235 [WP_015908225_1]

2. Acetylornithine transaminase, EC 2.6.1.11
   N2-Acetyl-L-ornithine + 2-Oxoglutarate <=> N-Acetyl-L-glutamate 5-semialdehyde + L-Glutamate  (cytosol)
   Genes: ATHE_RS09235 [WP_015908225_1]

3. N-acetyl-g-glutamyl-phosphate reductase, EC 1.2.1.38
   N-Acetyl-L-glutamate 5-semialdehyde + Nicotinamide adenine dinucleotide phosphate + Phosphate <=> N-Acetyl-L-glutamyl 5-phosphate + H+ + Nicotinamide adenine dinucleotide phosphate - reduced  (cytosol)
   Genes: argC [WP_015907589_1]

4. Glutamate 5-kinase, EC 2.7.2.11
   ATP + L-Glutamate => ADP + L-Glutamate 5-phosphate  (cytosol)
   Genes: ATHE_RS06085 [WP_015907710_1] or proB [WP_015908072_1]

5. Glutamate-5-semialdehyde dehydrogenase, EC 1.2.1.41
   L-Glutamate 5-phosphate + H+ + Nicotinamide adenine dinucleotide phosphate - reduced => L-Glutamate 5-semialdehyde + Nicotinamide adenine dinucleotide phosphate + Phosphate  (cytosol)
   Genes: ATHE_RS08225 [WP_015908071_1]

6. L-glutamate 5-semialdehyde dehydratase (spontaneous)
   L-Glutamate 5-semialdehyde => 1-Pyrroline-5-carboxylate + H+ + H2O  (cytosol)
   Genes: none (spontaneous)

7. Pyrroline-5-carboxylate reductase, EC 1.5.1.2
   1-Pyrroline-5-carboxylate + 2 H+ + Nicotinamide adenine dinucleotide phosphate - reduced => Nicotinamide adenine dinucleotide phosphate + L-Proline  (cytosol)
   Genes: proC [WP_015907810_1]

8. Acetylglutamate kinase, EC 2.7.2.8
   N-Acetyl-L-glutamate + ATP => N-Acetyl-L-glutamyl 5-phosphate + ADP  (cytosol)
   Genes: argB [WP_015907588_1]

9. Adenosylmethionine decarboxylase, EC 4.1.1.50
   S-Adenosyl-L-methionine + H+ => S-Adenosylmethioninamine + CO2  (cytosol)
   Genes: speD [WP_011916845_1]

10. Spermidine synthase, EC 2.5.1.16
   S-Adenosylmethioninamine + Putrescine => 5-Methylthioadenosine + H+ + Spermidine  (cytosol)
   Genes: WP_015907789.1

11. 5  methylthioadenosine phosphorylase, EC 2.4.2.28
   5-Methylthioadenosine + Phosphate => Adenine + 5-Methylthio-5-deoxy-D-ribose 1-phosphate  (cytosol)
   Genes: ATHE_RS06795 [WP_015907831_1]

12. 5-methylthioribose-1-phosphate isomerase, EC 5.3.1.23
   5-Methylthio-5-deoxy-D-ribose 1-phosphate <=> 5-Methylthio-5-deoxy-D-ribulose 1-phosphate  (cytosol)
   Genes: mtnA [WP_015907830_1]

13. 5-Methylthio-5-deoxy-D-ribulose 1-phosphate dehydratase, EC 4.2.1.109
   5-Methylthio-5-deoxy-D-ribulose 1-phosphate => H2O + 2,3-diketo-5-methylthio-1-phosphopentane  (cytosol)

14. 2,3-diketo-5-methylthio-1-phosphopentane degradation reaction
   3 H2O + 2 Nicotinamide adenine dinucleotide + 2,3-diketo-5-methylthio-1-phosphopentane => Formate + 4 H+ + 2 Nicotinamide adenine dinucleotide - reduced + Phosphate + 2-keto-4-methylthiobutyrate  (cytosol)

15. Carbamoyl-phosphate synthase (glutamine-hydrolysing), EC 6.3.5.5
   2 ATP + L-Glutamine + H2O + Bicarbonate => 2 ADP + Carbamoyl phosphate + L-Glutamate + 2 H+ + Phosphate  (cytosol)
   Genes: (carB [WP_015907847_1] and carA [WP_015907985_1]) or (carA [WP_015907985_1] and carB [WP_015907986_1])

16. Ornithine carbamoyltransferase, EC 2.1.3.3
   Carbamoyl phosphate + Ornithine <=> L-Citrulline + H+ + Phosphate  (cytosol)
   Genes: argF [WP_015907987_1]

17. Argininosuccinate synthase, EC 6.3.4.5
   L-Aspartate + ATP + L-Citrulline => AMP + N(omega)-(L-Arginino)succinate + H+ + Diphosphate  (cytosol)
   Genes: ATHE_RS06240 [WP_015907739_1]

18. Argininosuccinate lyase, EC 4.3.2.1
   N(omega)-(L-Arginino)succinate <=> L-Arginine + Fumarate  (cytosol)
   Genes: WP_015907738.1

19. Arginine decarboxylase, EC 4.1.1.19
   L-Arginine + H+ => Agmatine + CO2  (cytosol)
   Genes: WP_015908407.1

20. Agmatinase, EC 3.5.3.11
   Agmatine + H2O => Putrescine + Urea  (cytosol)
   Genes: speB [WP_013430350_1]

21. Ornithine Decarboxylase, EC 4.1.1.17
   H+ + Ornithine => CO2 + Putrescine  (cytosol)
   Genes: WP_015908407.1

22. Ornithine transaminase, EC 2.6.1.13
   2-Oxoglutarate + Ornithine => L-Glutamate + L-Glutamate 5-semialdehyde  (cytosol)
   Genes: ATHE_RS09235 [WP_015908225_1]